Pyridoxine 5'-phosphate biosynthesis in Streptosporangium album

Class: Cofactor biosynthesis. Proteins placed by automatic annotation (unreviewed entries).

Sub-pathway: pyridoxine 5'-phosphate from D-erythrose 4-phosphate
Step 3 of 5: phosphoserine transaminase (EC 2.6.1.52). Genes: serC (FHR32_003822, A0A7W7RX45)
  O-phospho-L-serine + 2-oxoglutarate = 3-phosphooxypyruvate + L-glutamate [RHEA:14329]
  4-(phosphooxy)-L-threonine + 2-oxoglutarate = (R)-3-hydroxy-2-oxo-4-phosphooxybutanoate + L-glutamate [RHEA:16573]
